Peptidyl-diphthamide biosynthesis in Gossypium harknessii

Class: Protein modification. Proteins placed by automatic annotation (unreviewed entries).

Member: 2-(3-amino-3-carboxypropyl)histidine synthase (EC 2.5.1.108). Genes: Gohar_009853 (A0A7J9GP42)
  L-histidyl-[translation elongation factor 2] + S-adenosyl-L-methionine = 2-[(3S)-amino-3-carboxypropyl]-L-histidyl-[translation elongation factor 2] + S-methyl-5'-thioadenosine + H(+) [RHEA:36783]
